Organism: Natronincola peptidivorans. Proteins placed by automatic annotation (unreviewed entries).

Sub-pathway: IMP from hypoxanthine
Step 1 of 1: hypoxanthine phosphoribosyltransferase (EC 2.4.2.8). Genes: SAMN05660297_02535 (A0A1I0ET20)
  IMP + diphosphate = hypoxanthine + 5-phospho-alpha-D-ribose 1-diphosphate [RHEA:17973]
  GMP + diphosphate = guanine + 5-phospho-alpha-D-ribose 1-diphosphate [RHEA:25424]
Step 1 of 1: hypoxanthine phosphoribosyltransferase (EC 2.4.2.8). Genes: SAMN05660297_00056 (A0A1H9Y5X5)
  GMP + diphosphate = guanine + 5-phospho-alpha-D-ribose 1-diphosphate [RHEA:25424]
  IMP + diphosphate = hypoxanthine + 5-phospho-alpha-D-ribose 1-diphosphate [RHEA:17973]

Pathway: IMP biosynthesis via salvage pathway (purine metabolism) in Natronincola peptidivorans.
